# signalling > calcium;protein > postranslational modification > kinase;protein

Organism: Chlamydomonas reinhardtii
Source: MapMan bin assignment (MapMan 3, JGI v5.5)

signalling > calcium;protein > postranslational modification > kinase;protein > postranslational modification (3):
CHLRE_06g265550v5, CHLRE_08g382800v5, CHLRE_12g527000v5

signalling > calcium;protein > postranslational modification > kinase;protein > postranslational modification;protein (2):
- CHLRE_01g036650v5 (uncharacterized protein)
- CHLRE_01g036700v5 (uncharacterized protein)

Parent bin: signalling > calcium;protein > postranslational modification
Child terms with annotated genes: signalling > calcium;protein > postranslational modification > kinase;protein > postranslational modification (3); signalling > calcium;protein > postranslational modification > kinase;protein > postranslational modification;protein (2)
